Organism: Digitaria exilis
Source: MapMan bin assignment (PLAZA 5.0)

Proton-translocating (19):
Dexi3A01G0036630, Dexi2A01G0005830, Dexi6B01G0007750, Dexi9A01G0012890, Dexi3B01G0038470, Dexi9B01G0015550, Dexi1B01G0029130, Dexi4B01G0004860, Dexi9A01G0049790, Dexi1A01G0030240, Dexi7A01G0021510, Dexi6A01G0009010, Dexi4A01G0018940, Dexi7B01G0022190, Dexi9B01G0047610, Dexi2B01G0005310, Dexi9A01G0048200, Dexi4B01G0018480, Dexi4A01G0005990

MapMan bin: Solute transport > primary active transport > P-type ATPase superfamily > P3 family
Identifier: 24.1.2.3
Parent bin: Solute transport > primary active transport > P-type ATPase superfamily
Child terms with annotated genes: Solute transport > primary active transport > P-type ATPase superfamily > P3 family > P3A-type proton-translocating ATPase (AHA) (19)
